Organism: Rubinisphaera brasiliensis DSM 5305, genome GCF_000165715.2 (Planctomycetota); 4 of 4 orthologous groups of one pathway present.

- SerA, Phosphoglycerate dehydrogenase (COG0111; EC 1.1.1.95): PLABR_RS02705 (WP_013626907.1, 546 aa), PLABR_RS12020 (WP_013628716.1, 326 aa)
- SerC, Phosphoserine aminotransferase (COG1932; EC 2.6.1.52): PLABR_RS02460 (WP_013626856.1, 359 aa)
- SerB, Phosphoserine phosphatase (COG0560; EC 3.1.3.3): PLABR_RS08380 (WP_013628002.1, 334 aa)
- GlyA, Glycine/serine hydroxymethyltransferase (COG0112; EC 2.1.2.1): PLABR_RS14540 (WP_013629202.1, 420 aa)

Pathway or system: Serine biosynthesis.
